Organism: Homo sapiens

Components:
SRPRA (Signal recognition particle receptor subunit alpha, UniProt P08240)
SKIC2 (Superkiller complex protein 2, UniProt Q15477)
DECR1 (2,4-dienoyl-CoA reductase [(3E)-enoyl-CoA-producing], mitochondrial, UniProt Q16698)
RPS27L (Ribosomal protein eS27-like, UniProt Q71UM5)

hu.MAP: huMAP3_01535.1
Evidence: machine learning method evidence used in automatic assertion (ECO:0008004)

Complex: Predicted complex DECR1-RPS27L-SKIC2-SRPRA
Complex Portal accession: CPX-19933